Organism: Quercus lobata
Source: MapMan bin assignment (PLAZA 5.0)

Genes assigned to this bin (4):
- LOC115959418 (flavonol synthase/flavanone 3-hydroxylase-like)
- QL05p060119
- QL10p039200
- QL93p0116_0009

MapMan bin: Secondary metabolism > phenolics > flavonoid biosynthesis > flavonols > flavonol synthase
Identifier: 9.2.2.6.1
Parent bin: Secondary metabolism > phenolics > flavonoid biosynthesis > flavonols
